A KEGG organism pathway
Organism: Tunturiibacter gelidiferens (Prokaryotes > Bacteria > Acidobacteriota > Tunturiibacter)
Genes are placed on KEGG's reference pathway by orthology. The organism may not use every step.
Only part of this genome's gene assignments is listed here.

## Genes
  ligA (RBB81_03385): DNA ligase (NAD+) [K01972; EC 6.5.1.2]
  uvrA (RBB81_11370): excinuclease ABC subunit A [K03701]
  uvrA (RBB81_15275): excinuclease ABC subunit A [K03701]
  uvrB (RBB81_16390): excinuclease ABC subunit B [K03702]
  uvrC (RBB81_12070): excinuclease ABC subunit C [K03703]
  mfd (RBB81_03410): transcription-repair coupling factor (superfamily II helicase) [K03723; EC 5.6.2.4]

Name of this pathway: Nucleotide excision repair - Tunturiibacter gelidiferens
KEGG pathway tgi03420
Class: Genetic Information Processing > Replication and repair

Nucleotide excision repair (NER) is a mechanism to recognize and repair bulky DNA damage caused by compounds, environmental carcinogens, and exposure to UV-light. In humans hereditary defects in the NER pathway are linked to at least three diseases: xeroderma pigmentosum (XP), Cockayne syndrome (CS), and trichothiodystrophy (TTD). The repair of damaged DNA involves at least 30 polypeptides within two different sub-pathways of NER known as transcription-coupled repair (TCR-NER) and global genome repair (GGR-NER). TCR refers to the expedited repair of lesions located in the actively transcribed strand of genes by RNA polymerase II (RNAP II). In GGR-NER the first step of damage recognition involves XPC-hHR23B complex together with XPE complex (in prokaryotes, uvrAB complex). The following steps of GGR-NER and TCR-NER are similar.
